MapMan bin: Protein translocation > endoplasmic reticulum > GET post-translational insertion system > GET4-GET5 scaffold subcomplex > component SGT2
Species: Miscanthus sinensis
Database: MapMan bin assignment (PLAZA 5.0)
Identifier: 23.3.2.3.2
Parent bin: Protein translocation > endoplasmic reticulum > GET post-translational insertion system > GET4-GET5 scaffold subcomplex

Genes assigned to this bin (2):
- Misin11G268800
- Misin12G282400
